# Lipid metabolism > phytosterol metabolism > plant sterol pathway

Organism: Zea mays
Source: MapMan bin assignment (MapMan store resource 537)

Lipid metabolism > phytosterol metabolism > plant sterol pathway > sterol C-24 methyltransferase (3):
- LOC100282753 (24-methylenesterol C-methyltransferase 2)
- LOC100282501 (cycloartenol-C-24-methyltransferase 1)
- LOC100192647 (sterol methyl transferase 2)

Lipid metabolism > phytosterol metabolism > plant sterol pathway > obtusifoliol 14-alpha demethylase (7):
- LOC103652962 (obtusifoliol 14-alpha demethylase)
- LOC100382691 (cytochrome P450-like protein)
- LOC100191975 (putative cytochrome P450 superfamily protein)
- LOC100273258 (uncharacterized LOC100273258)
- LOC103635655 (obtusifoliol 14-alpha demethylase)
- LOC100383359 (putative cytochrome P450 superfamily protein)
- LOC109946003 (obtusifoliol 14-alpha demethylase)

Lipid metabolism > phytosterol metabolism > plant sterol pathway > sterol delta14 reductase (1):
LOC100281352

Lipid metabolism > phytosterol metabolism > plant sterol pathway > sterol delta8-delta7 isomerase (2):
- LOC103649921 (probable 3-beta-hydroxysteroid-Delta(8),Delta(7)-isomerase)
- LOC732747 (sterol-8,7-isomerase)

Lipid metabolism > phytosterol metabolism > plant sterol pathway > delta7-sterol C-5 desaturase (2):
- LOC100282407 (delta-7-sterol-C5)
- LOC100282855 (delta-7-sterol-C5)

Lipid metabolism > phytosterol metabolism > plant sterol pathway > sterol delta7 reductase (1):
LOC100282098

Lipid metabolism > phytosterol metabolism > plant sterol pathway > sterol delta24 reductase (2):
LOC542549, LOC100276578

Lipid metabolism > phytosterol metabolism > plant sterol pathway > cyclopropylsterol isomerase (CPI) (1):
LOC100283632

Lipid metabolism > phytosterol metabolism > plant sterol pathway > sterol C-22 desaturase (1):
- LOC107305676 (Cytochrome P450 710A1)

Identifier: 5.5.1
Parent bin: Lipid metabolism > phytosterol metabolism
Child terms with annotated genes: Lipid metabolism > phytosterol metabolism > plant sterol pathway > sterol C-24 methyltransferase (3); Lipid metabolism > phytosterol metabolism > plant sterol pathway > obtusifoliol 14-alpha demethylase (7); Lipid metabolism > phytosterol metabolism > plant sterol pathway > sterol delta14 reductase (1); Lipid metabolism > phytosterol metabolism > plant sterol pathway > sterol delta8-delta7 isomerase (2); Lipid metabolism > phytosterol metabolism > plant sterol pathway > delta7-sterol C-5 desaturase (2); Lipid metabolism > phytosterol metabolism > plant sterol pathway > sterol delta7 reductase (1); Lipid metabolism > phytosterol metabolism > plant sterol pathway > sterol delta24 reductase (2); Lipid metabolism > phytosterol metabolism > plant sterol pathway > cyclopropylsterol isomerase (CPI) (1); Lipid metabolism > phytosterol metabolism > plant sterol pathway > sterol C-22 desaturase (1)
